Protein modification > lipidation > Cys-linked S-acylation > protein S-acyltransferase
Cenchrus purpureus, MapMan bin assignment (PLAZA 5.0)

Identifier: 18.3.3.1
Parent bin: Protein modification > lipidation > Cys-linked S-acylation

Genes assigned to this bin (6):
- GWHGAORA058588
- GWHGAORA057150
- GWHGAORA015615
- GWHGAORA001674
- GWHGAORA029333
- GWHGAORA015612
